MapMan bin: RNA biosynthesis > transcriptional regulation > C2C2 transcription factor superfamily > transcription factor (DOF)
Species: Trochodendron aralioides
Database: MapMan bin assignment (PLAZA 5.0)
Identifier: 15.5.1.5
Parent bin: RNA biosynthesis > transcriptional regulation > C2C2 transcription factor superfamily

Genes assigned to this bin (47):
TAR622G1137, TAR376G0133, TAR627G0422, TAR374G0463, TAR375G0474, TAR624G0607, TAR256G0006, TAR369G0841, TAR627G1096, TAR627G0105, TAR628G1443, TAR376G0817, TAR629G3403, TAR374G1325, TAR374G1174, TAR629G0991, TAR625G1404, TAR636G0426, TAR626G1965, TAR369G0743, TAR626G1707, TAR627G0429, TAR626G1517, TAR629G3217, TAR628G0802,
TAR622G0496, TAR371G0634, TAR625G0524, TAR624G1345, TAR622G0103, TAR633G2748, TAR636G0241, TAR371G0559, TAR623G0052, TAR627G0459, TAR623G1414, TAR633G1178, TAR628G1459, TAR629G0210, TAR628G1334, TAR623G1131, TAR633G0633, TAR629G3295, TAR383G0131, TAR633G2140, TAR629G2410, TAR381G0492
